Secondary metabolism > terpenoids > carotenoid biosynthesis > xanthophylls > carotenoid hydroxylase activities > carotenoid beta-ring hydroxylase (BCH)
Tripterygium wilfordii, MapMan bin assignment (PLAZA 5.0)

Identifier: 9.1.6.2.1.1
Parent bin: Secondary metabolism > terpenoids > carotenoid biosynthesis > xanthophylls > carotenoid hydroxylase activities

Genes assigned to this bin (2):
- TWI14G0998
- TWI39G0086
